Cellular respiration > pyruvate oxidation > mitochondrial pyruvate dehydrogenase complex > dihydrolipoamide dehydrogenase component E3
Zea mays, MapMan bin assignment (PLAZA 5.0)

Identifier: 2.2.1.3
Parent bin: Cellular respiration > pyruvate oxidation > mitochondrial pyruvate dehydrogenase complex

Genes assigned to this bin (2):
- LOC103650140 (dihydrolipoyl dehydrogenase 1, mitochondrial)
- LOC100501719 (Dihydrolipoyl dehydrogenase)
